Organism: Natronorubrum tibetense GA33. Proteins placed by automatic annotation (unreviewed entries).

Sub-pathway: 5-aminolevulinate from L-glutamyl-tRNA(Glu)
Step 1 of 2: glutamyl-tRNA reductase (EC 1.2.1.70). Genes: hemA (C496_10031, L9VVM5)
  (S)-4-amino-5-oxopentanoate + tRNA(Glu) + NADP(+) = L-glutamyl-tRNA(Glu) + NADPH + H(+) [RHEA:12344]
Step 2 of 2: glutamate-1-semialdehyde 2,1-aminomutase (EC 5.4.3.8). Genes: hemL (C496_21579, L9VIR4)
  (S)-4-amino-5-oxopentanoate = 5-aminolevulinate [RHEA:14265]

Sub-pathway: coproporphyrinogen-III from 5-aminolevulinate
Step 1 of 4: porphobilinogen synthase (EC 4.2.1.24). Genes: C496_21559 (L9VGH4)
  2 5-aminolevulinate = porphobilinogen + 2 H2O + H(+) [RHEA:24064]

Pathway: protoporphyrin-IX biosynthesis (porphyrin-containing compound metabolism) in Natronorubrum tibetense GA33.
